16bestgem Saccharina latissima FEMALE: L-ascorbate degradation III
Organism: Saccharina latissima
3 reactions and 3 genes.

1. L-Ascorbate:hydrogen-peroxide oxidoreductase
   2 L-ascorbate + hydrogen peroxide -> L-ascorbate + dehydroascorbate + 2 H2O  (cytosol)
   Genes: (S_latissima_F_contig2973_9145_1) or (S_latissima_F_contig2313_7199_1) or (S_latissima_F_contig295_9094_1) or (S_latissima_F_contig2973_9145_1 and S_latissima_F_contig295_9094_1 and S_latissima_F_contig2313_7199_1) or (S_latissima_F_contig2973_9145_1 and S_latissima_F_contig2313_7199_1)

2. RXN-12869
   2 dehydroascorbate + dioxygen -> 2 cyclic-2,3-O-oxalyl-L-threonate  (cytosol)

3. RXN-12872
   cyclic-2,3-O-oxalyl-L-threonate -> cyclic- 3,4-O-oxalyl-L-threonate  (cytosol)

Genes: S_latissima_F_contig2973_9145_1, S_latissima_F_contig2313_7199_1, S_latissima_F_contig295_9094_1